# RNA processing > RNA modification > mRNA methylation

Organism: Solanum lycopersicum
Source: MapMan bin assignment (MapMan store resource 539)

RNA processing > RNA modification > mRNA methylation > adenosine N6-methylation (5):
LOC101256793, LOC101258924, LOC101248975, Solyc09g013120, LOC101261702

RNA processing > RNA modification > mRNA methylation > N6-methyladenosine methylation reading (4):
LOC101245931, LOC101248578, LOC101253713, LOC101267743

RNA processing > RNA modification > mRNA methylation > N6-methyladenosine demethylation (5):
LOC101253354, LOC101254040, LOC101258324, LOC101258968, LOC101267646

RNA processing > RNA modification > mRNA methylation > N6-methylated AMP degradation (1):
LOC101256716

Identifier: 16.2.5
Parent bin: RNA processing > RNA modification
Child terms with annotated genes: RNA processing > RNA modification > mRNA methylation > adenosine N6-methylation (5); RNA processing > RNA modification > mRNA methylation > N6-methyladenosine methylation reading (4); RNA processing > RNA modification > mRNA methylation > N6-methyladenosine demethylation (5); RNA processing > RNA modification > mRNA methylation > N6-methylated AMP degradation (1)
